(R)-pantothenate biosynthesis in Albimonas pacifica

Class: Cofactor biosynthesis. Proteins placed by automatic annotation (unreviewed entries).

Sub-pathway: (R)-pantoate from 3-methyl-2-oxobutanoate
Step 1 of 2: 3-methyl-2-oxobutanoate hydroxymethyltransferase (EC 2.1.2.11). Genes: panB (SAMN05216258_11379, A0A1I3NH62)
  (6R)-5,10-methylene-5,6,7,8-tetrahydrofolate + 3-methyl-2-oxobutanoate + H2O = 2-dehydropantoate + (6S)-5,6,7,8-tetrahydrofolate [RHEA:11824]
Step 2 of 2: 2-dehydropantoate 2-reductase (EC 1.1.1.169). Genes: SAMN05216258_102464 (A0A1I3D9M3), SAMN05216258_102465 (A0A1I3D9M4)
  (R)-pantoate + NADP(+) = 2-dehydropantoate + NADPH + H(+) [RHEA:16233]

Sub-pathway: (R)-pantothenate from (R)-pantoate and beta-alanine
Step 1 of 1: pantoate--beta-alanine ligase (AMP-forming) (EC 6.3.2.1). Genes: SAMN05216258_107352 (A0A1I3J4N6), panC (SAMN05216258_11378, A0A1I3NGN7)
  (R)-pantoate + beta-alanine + ATP = (R)-pantothenate + AMP + diphosphate + H(+) [RHEA:10912]
